Pathway: Citrate cycle (TCA cycle) - Pedobacter roseus
KEGG pathway proe00020
Organism: Pedobacter roseus (Prokaryotes > Bacteria > Bacteroidota > Pedobacter)
Genes are placed on KEGG's reference pathway by orthology. The organism may not use every step.
Class: Metabolism > Carbohydrate metabolism

The citrate cycle (TCA cycle, Krebs cycle) is an important aerobic pathway for the final steps of the oxidation of carbohydrates and fatty acids. The cycle starts with acetyl-CoA, the activated form of acetate, derived from glycolysis and pyruvate oxidation for carbohydrates and from beta oxidation of fatty acids. The two-carbon acetyl group in acetyl-CoA is transferred to the four-carbon compound of oxaloacetate to form the six-carbon compound of citrate. In a series of reactions two carbons in citrate are oxidized to CO2 and the reaction pathway supplies NADH for use in the oxidative phosphorylation and other metabolic processes. The pathway also supplies important precursor metabolites including 2-oxoglutarate. At the end of the cycle the remaining four-carbon part is transformed back to oxaloacetate. According to the genome sequence data, many organisms seem to lack genes for the full cycle, but contain genes for specific segments.

Citrate cycle (TCA cycle, Krebs cycle) (module M00009, complete in this genome):
Step 1: Acetyl-CoA + Oxaloacetate <=> Citrate. Citrate + CoA <=> Acetyl-CoA + H2O + Oxaloacetate (R00351, EC 2.3.3.1). Catalysed by citrate synthase: H9L23_09925.
Step 2: Citrate <=> Isocitrate. Citrate <=> cis-Aconitate + H2O (R01325, EC 4.2.1.3). Catalysed by aconitate hydratase: H9L23_17715. Then: Isocitrate <=> cis-Aconitate + H2O (R01900, EC 4.2.1.3). Catalysed by aconitate hydratase: H9L23_17715. Alternatively: Citrate <=> Isocitrate (R01324, EC 4.2.1.3). Catalysed by aconitate hydratase: H9L23_17715.
Step 3: Isocitrate => 2-Oxoglutarate. Isocitrate + NADP+ <=> Oxalosuccinate + NADPH + H+ (R01899, EC 1.1.1.42). Catalysed by isocitrate dehydrogenase: H9L23_03275. Then: Oxalosuccinate <=> 2-Oxoglutarate + CO2 (R00268, EC 1.1.1.42). Catalysed by isocitrate dehydrogenase: H9L23_03275. Alternatively: Isocitrate + NADP+ <=> 2-Oxoglutarate + CO2 + NADPH + H+ (R00267, EC 1.1.1.42). Catalysed by isocitrate dehydrogenase: H9L23_03275.
Step 4: 2-Oxoglutarate + Enzyme N6-(lipoyl)lysine => [Dihydrolipoyllysine-residue succinyltransferase] S-succinyldihydrolipoyllysine. 2-Oxoglutarate + Thiamin diphosphate <=> 3-Carboxy-1-hydroxypropyl-ThPP + CO2 (R00621, EC 1.2.4.2). Catalysed by 2-oxoglutarate dehydrogenase E1 component: H9L23_18800. Then: 3-Carboxy-1-hydroxypropyl-ThPP + Enzyme N6-(lipoyl)lysine <=> [Dihydrolipoyllysine-residue succinyltransferase] S-succinyldihydrolipoyllysine + Thiamin diphosphate (R03316, EC 1.2.4.2). Catalysed by 2-oxoglutarate dehydrogenase E1 component: H9L23_18800. Alternatively: 2-Oxoglutarate + Enzyme N6-(lipoyl)lysine <=> [Dihydrolipoyllysine-residue succinyltransferase] S-succinyldihydrolipoyllysine + CO2 (R01700, EC 1.2.4.2). Catalysed by 2-oxoglutarate dehydrogenase E1 component: H9L23_18800.
Step 5: [Dihydrolipoyllysine-residue succinyltransferase] S-succinyldihydrolipoyllysine <=> Succinyl-CoA + Enzyme N6-(dihydrolipoyl)lysine. Succinyl-CoA + Enzyme N6-(dihydrolipoyl)lysine <=> CoA + [Dihydrolipoyllysine-residue succinyltransferase] S-succinyldihydrolipoyllysine (R02570, EC 2.3.1.61). Catalysed by 2-oxoglutarate dehydrogenase E2 component (dihydrolipoamide succinyltransferase): odhB (H9L23_18795), H9L23_10980.
Step 6: Enzyme N6-(dihydrolipoyl)lysine <=> Enzyme N6-(lipoyl)lysine. Enzyme N6-(dihydrolipoyl)lysine + NAD+ <=> Enzyme N6-(lipoyl)lysine + NADH + H+ (R07618, EC 1.8.1.4). Catalysed by dihydrolipoyl dehydrogenase: lpdA (H9L23_25175), lpdA (H9L23_06125).
Step 7: Succinyl-CoA <=> Succinate. ATP + Succinate + CoA <=> ADP + Orthophosphate + Succinyl-CoA (R00405, EC 6.2.1.5). Catalysed by succinyl-CoA synthetase alpha subunit: sucD (H9L23_16815); succinyl-CoA synthetase beta subunit: sucC (H9L23_05225).
Step 8: Succinate <=> Fumarate. Quinone + Succinate <=> Hydroquinone + Fumarate (R02164, EC 1.3.5.1). Catalysed by succinate dehydrogenase flavoprotein subunit: H9L23_24085; succinate dehydrogenase iron-sulfur subunit: H9L23_24090; succinate dehydrogenase cytochrome b subunit: H9L23_24080.
Step 9: Fumarate <=> (S)-Malate. (S)-Malate <=> Fumarate + H2O (R01082, EC 4.2.1.2). Catalysed by fumarate hydratase, class II: fumC (H9L23_24875).
Step 10: (S)-Malate => Oxaloacetate. (S)-Malate + NAD+ <=> Oxaloacetate + NADH + H+ (R00342, EC 1.1.1.37). Catalysed by malate dehydrogenase: mdh (H9L23_03995). Alternatively: (S)-Malate + Quinone <=> Oxaloacetate + Hydroquinone (R00361, EC 1.1.5.4). Catalysed by malate dehydrogenase (quinone): H9L23_18480.

Pyruvate oxidation, pyruvate => acetyl-CoA (module M00307, complete in this genome):
Step 1: Pyruvate + Thiamin diphosphate => 2-(alpha-Hydroxyethyl)thiamine diphosphate. Pyruvate + Thiamin diphosphate <=> 2-(alpha-Hydroxyethyl)thiamine diphosphate + CO2 (R00014, EC 1.2.4.1). Catalysed by pyruvate dehydrogenase E1 component subunit alpha: pdhA (H9L23_21650); pyruvate dehydrogenase E1 component subunit beta: H9L23_20045.
Step 2: 2-(alpha-Hydroxyethyl)thiamine diphosphate + Enzyme N6-(lipoyl)lysine <=> [Dihydrolipoyllysine-residue acetyltransferase] S-acetyldihydrolipoyllysine + Thiamin diphosphate (R03270, EC 1.2.4.1). Catalysed by pyruvate dehydrogenase E1 component subunit alpha: pdhA; pyruvate dehydrogenase E1 component subunit beta: H9L23_20045.
Step 3: [Dihydrolipoyllysine-residue acetyltransferase] S-acetyldihydrolipoyllysine <=> Acetyl-CoA + Enzyme N6-(dihydrolipoyl)lysine. Acetyl-CoA + Enzyme N6-(dihydrolipoyl)lysine <=> CoA + [Dihydrolipoyllysine-residue acetyltransferase] S-acetyldihydrolipoyllysine (R02569, EC 2.3.1.12). Catalysed by pyruvate dehydrogenase E2 component (dihydrolipoyllysine-residue acetyltransferase): H9L23_21655.
Alternative to steps 1-3: Pyruvate => Acetyl-CoA. Pyruvate + CoA + NAD+ <=> Acetyl-CoA + CO2 + NADH + H+ (R00209, EC 1.2.1.104). Catalysed by pyruvate dehydrogenase E1 component subunit alpha: pdhA; pyruvate dehydrogenase E1 component subunit beta: H9L23_20045; dihydrolipoyl dehydrogenase: lpdA; pyruvate dehydrogenase E2 component (dihydrolipoyllysine-residue acetyltransferase): H9L23_21655.
Step 4: Enzyme N6-(dihydrolipoyl)lysine <=> Enzyme N6-(lipoyl)lysine. Reaction R07618 (lpdA), as in step 6 of module M00009.

Further reactions:
Oxaloacetate => Phosphoenolpyruvate. ATP + Oxaloacetate <=> ADP + Phosphoenolpyruvate + CO2 (R00341, EC 4.1.1.49). Catalysed by phosphoenolpyruvate carboxykinase (ATP): pckA (H9L23_24545).

Modules complete in this genome:
Citrate cycle, first carbon oxidation, oxaloacetate => 2-oxoglutarate (M00010)
Citrate cycle, second carbon oxidation, 2-oxoglutarate => oxaloacetate (M00011)
Gluconeogenesis, oxaloacetate => fructose-6P (M00003)
Citrate cycle (TCA cycle, Krebs cycle) (M00009)
Pyruvate oxidation, pyruvate => acetyl-CoA (M00307)
